Path2Models BMID000000142229: Taurine and hypotaurine metabolism
Organism: Marinobacter sp. BSs20148
8 reactions and 19 genes.
The model assigns no subsystems; reactions are grouped by the KEGG pathway of their KEGG reaction, so a group may be only a fragment of its pathway. Arrows are two-way because the pipeline did not curate directions.

1. L-Alanine:NAD+ oxidoreductase (deaminating), EC 1.4.1.1
   H2O + L-alanine zwitterion + NAD(+) <=> H(+) + NADH(2-) + NH4(+) + pyruvate  (intracellular)
   Genes: MRBBS_0303 or MRBBS_0358 or MRBBS_0374 or MRBBS_2382
   KEGG R00396

2. L-glutamate:NAD+ oxidoreductase (deaminating), EC 1.4.1.2, 1.4.1.3, 1.4.1.4
   H2O + NAD(+) + L-glutamate <=> H(+) + NADH(2-) + NH4(+) + 2-oxoglutarate  (intracellular)
   Genes: MRBBS_1048 or MRBBS_0700 or MRBBS_0701 or MRBBS_1530 or MRBBS_1924 or MRBBS_1925
   KEGG R00243

3. Taurine, 2-oxoglutarate:O2 oxidoreductase (sulfite-forming), EC 1.14.11.17
   CO(2) + ammonioacetaldehyde + succinate(2-) + HSO(3)(-) <=> 2-oxoglutarate + taurine + dioxygen  (intracellular)
   Genes: MRBBS_1258 or MRBBS_1339 or MRBBS_1363
   KEGG R05320

4. 3-Sulfo-L-alanine carboxy-lyase (taurine-forming), EC 4.1.1.-, 4.1.1.15, 4.1.1.29
   H(+) + L-cysteate(1-) <=> CO(2) + taurine  (intracellular)
   Genes: MRBBS_3581
   KEGG R01682

5. 3-Sulfino-L-alanine carboxy-lyase, EC 4.1.1.15, 4.1.1.29
   H(+) + 3-sulfino-L-alanine <=> CO(2) + hypotaurine zwitterion  (intracellular)
   Genes: MRBBS_3581
   KEGG R02466

6. (5-L-glutamyl)-peptide:taurine 5-glutamyltransferase, EC 2.3.2.2
   taurine + (5-L-Glutamyl)-peptide <=> a peptide + 5-Glutamyl-taurine  (intracellular)
   Genes: MRBBS_1517 or MRBBS_2959 or MRBBS_3820
   KEGG R01687

7. acetyl-CoA:phosphate acetyltransferase, EC 2.3.1.8
   CoA + acetyl phosphate(2-) <=> acetyl-CoA(4-) + phosphate  (intracellular)
   Genes: MRBBS_1683
   KEGG R00230

8. ATP:acetate phosphotransferase, EC 2.7.2.1, 2.7.2.15
   acetyl phosphate(2-) + ADP <=> acetate + ATP  (intracellular)
   Genes: MRBBS_1684
   KEGG R00315